L-phenylalanine degradation in Corallococcus exiguus

Class: Amino-acid degradation. Proteins placed by automatic annotation (unreviewed entries).

Sub-pathway: acetoacetate and fumarate from L-phenylalanine
Step 4 of 6: homogentisate 1,2-dioxygenase (EC 1.13.11.5). Genes: hmgA (GTZ93_26080, A0A7X5BRI9)
  homogentisate + O2 = 4-maleylacetoacetate + H(+) [RHEA:15449]
